Pathway: Motor proteins - Lynx rufus (bobcat)
KEGG pathway lruf04814
Organism: Lynx rufus (bobcat) (Eukaryotes > Animals > Mammals > Carnivora)
The steps and any description are KEGG's general ones. This genome's genes are matched to them by orthology.
Class: Cellular Processes > Cell motility

[Genes]
* DCTN1 (124502964): dynactin subunit 1 [K04648]
* ACTB (124519153): actin, cytoplasmic 1 [K05692]
* ACTG1 (124522513): actin, cytoplasmic 2 [K05692]
* MYL1 (124516309): myosin light chain 1/3, skeletal muscle isoform [K05738]
* TNNC1 (124525097): troponin C, slow skeletal and cardiac muscles [K05865]
* TUBA1A (124501002): tubulin alpha-1A chain [K07374]
* 124501003: tubulin alpha-1C chain [K07374]
* TUBAL3 (124501242): tubulin alpha chain-like 3 [K07374]
* 124501592: tubulin alpha-1B chain [K07374]
* TUBA8 (124502307): tubulin alpha-8 chain [K07374]
* 124510016: LOW QUALITY PROTEIN: tubulin alpha-8 chain-like [K07374]
* 124515504: tubulin alpha-1A chain-like [K07374]
* 124516496: tubulin alpha-4A chain isoform X1 [K07374]
* 124519869: tubulin alpha-3 chain [K07374]
* 124519870: tubulin alpha-3 chain [K07374]
* 124519871: tubulin alpha-3 chain [K07374]
* TUBB1 (124502929): tubulin beta-1 chain-like [K07375]
* 124510783: uncharacterized protein LOC124510783 [K07375]
* TUBB6 (124519836): tubulin beta-5 chain [K07375]
* TUBB4B (124522402): tubulin beta-4B chain [K07375]
* TUBB4A (124524579): tubulin beta-4A chain [K07375]
* TUBB2A (124528641): tubulin beta-2A chain [K07375]
* 124528698: tubulin beta-2B chain [K07375]
* TUBB (124529300): tubulin beta chain [K07375]
* MYO3A (124501780): myosin-IIIa [K08834; EC 2.7.11.1]
* MYO3B (124515835): myosin-IIIb [K08834; EC 2.7.11.1]
* 124521247: LOW QUALITY PROTEIN: tropomyosin alpha-3 chain-like [K09290]
* TPM3 (124521888): tropomyosin alpha-3 chain isoform X1 [K09290]
* MYL2 (124518424): myosin regulatory light chain 2, ventricular/cardiac muscle isoform [K10351]
* MYH9 (124502610): myosin-9 [K10352]
* MYH14 (124510879): myosin-14 isoform X1 [K10352]
* MYH11 (124517773): myosin-11 [K10352]
* MYH10 (124519487): myosin-10 isoform X1 [K10352]
* ACTA1 (124518660): actin, alpha skeletal muscle isoform X1 [K10354]
* MYO1A (124502562): unconventional myosin-Ia [K10356]
* MYO1E (124508545): unconventional myosin-Ie [K10356]
* MYO1C (124512969): unconventional myosin-Ic isoform X1 [K10356]
* MYO1D (124513069): unconventional myosin-Id [K10356]
* MYO1B (124515223): unconventional myosin-Ib isoform X1 [K10356]
* MYO1H (124518526): unconventional myosin-Ih [K10356]
* MYO1F (124522846): unconventional myosin-If isoform X1 [K10356]
* MYO1G (124523144): unconventional myosin-Ig isoform X1 [K10356]
* MYO5C (124508239): unconventional myosin-Vc [K10357]
* MYO5A (124508579): unconventional myosin-Va isoform X1 [K10357]
* MYO5B (124517035): unconventional myosin-Vb [K10357]
* MYO6 (124528896): unconventional myosin-VI [K10358]
* MYO7A (124505807): unconventional myosin-VIIa [K10359]
* MYO9A (124508429): unconventional myosin-IXa-like [K10360]
* MYO9B (124524885): unconventional myosin-IXb isoform X1 [K10360]
* MYO15B (124512825): unconventional myosin-XV-like [K10361]
* MYO15A (124519633): unconventional myosin-XV [K10361]
* MYO18A (124513012): unconventional myosin-XVIIIa isoform X1 [K10362]
* MYO18B (124518392): unconventional myosin-XVIIIb-like [K10362]
* CAPZA3 (124501130): F-actin-capping protein subunit alpha-3 [K10364]
* CAPZA1 (124514759): F-actin-capping protein subunit alpha-1 isoform X1 [K10364]
* CAPZA2 (124523550): F-actin-capping protein subunit alpha-2 [K10364]
* CAPZB (124514630): F-actin-capping protein subunit beta isoform X1 [K10365]
* TNNI1 (124510406): LOW QUALITY PROTEIN: troponin I, slow skeletal muscle-like [K10371]
* TNNT1 (124527753): troponin T, slow skeletal muscle [K10372]
* TPM1 (124508532): tropomyosin alpha-1 chain isoform X1 [K10373]
* TPM2 (124501697): tropomyosin beta chain isoform X1 [K10374]
* TPM4 (124523607): tropomyosin alpha-4 chain isoform X1 [K10375]
* 124522063: tubulin gamma-2 chain [K10389]
* TUBG1 (124522244): tubulin gamma-1 chain [K10389]
* TUBD1 (124513611): tubulin delta chain [K10390]
* TUBE1 (124528636): tubulin epsilon chain isoform X1 [K10391]
* KIF1B (124514808): kinesin-like protein KIF1B isoform X1 [K10392]
* KIF1A (124515205): kinesin-like protein KIF1A isoform X1 [K10392]
* KIF1C (124519535): LOW QUALITY PROTEIN: kinesin-like protein KIF1C [K10392]
* KIF24 (124501425): kinesin-like protein KIF24 [K10393]
* KIF2B (124513612): kinesin-like protein KIF2B [K10393]
* KIF2C (124516337): kinesin-like protein KIF2C [K10393]
* KIF2A (124517603): kinesin-like protein KIF2A isoform X1 [K10393]
* KIF3A (124515530): kinesin-like protein KIF3A isoform X1 [K10394]
* KIF4A (124521573): chromosome-associated kinesin KIF4A [K10395]
* KIF5B (124501091): kinesin-1 heavy chain [K10396; EC 5.6.1.3]
* KIF5A (124501687): kinesin heavy chain isoform X1 [K10396; EC 5.6.1.3]
* KIF5C (124516395): kinesin heavy chain [K10396; EC 5.6.1.3]
* KIF9 (124522826): kinesin-like protein KIF9 [K10397]
* KIF6 (124529176): kinesin-like protein KIF6 [K10397]
* KIF11 (124506995): kinesin-like protein KIF11 [K10398]
* KIF12 (124526575): kinesin-like protein KIF12 [K10399]
* KIF15 (124524772): kinesin-like protein KIF15 [K10400]
* KIF18A (124505214): kinesin-like protein KIF18A [K10401]
* KIF20B (124506984): kinesin-like protein KIF20B [K10402]
* KIF20A (124516087): kinesin-like protein KIF20A [K10402]
* KIF22 (124517929): kinesin-like protein KIF22 [K10403]
* KIF26B (124510479): LOW QUALITY PROTEIN: kinesin-like protein KIF26B [K10404]
* KIF26A (124512348): kinesin-like protein KIF26A [K10404]
* KIFC1 (124529018): kinesin-like protein KIFC1 [K10405; EC 5.6.1.4]
* KIFC2 (124507901): kinesin-like protein KIFC2 isoform X1 [K10406]
* KIFC3 (124511346): kinesin-like protein KIFC3 isoform X1 [K10406]
* KLC2 (124504994): kinesin light chain 2 [K10407]
* KLC3 (124511024): kinesin light chain 3 [K10407]
* KLC1 (124512483): kinesin light chain 1 isoform X1 [K10407]
* KLC4 (124528078): kinesin light chain 4 [K10407]
* DNAH6 (124504070): dynein axonemal heavy chain 6 [K10408]
* DNAH14 (124509888): LOW QUALITY PROTEIN: dynein axonemal heavy chain 14-like [K10408]
* DNAH5 (124510462): dynein axonemal heavy chain 5 [K10408]
* DNAH7 (124515300): dynein axonemal heavy chain 7 [K10408]
* DNAH3 (124517928): dynein axonemal heavy chain 3 [K10408]
* DNAH10 (124518484): dynein axonemal heavy chain 10 [K10408]
* DNAH9 (124519548): dynein axonemal heavy chain 9 [K10408]
* DNAH2 (124519578): dynein axonemal heavy chain 2 [K10408]
* DNAH17 (124522492): LOW QUALITY PROTEIN: dynein axonemal heavy chain 17-like [K10408]
* DNAH11 (124522953): dynein axonemal heavy chain 11-like [K10408]
* DNAH1 (124523913): dynein axonemal heavy chain 1 [K10408]
* DNAH12 (124524580): dynein axonemal heavy chain 12 [K10408]
* DNAH8 (124528643): dynein axonemal heavy chain 8 isoform X1 [K10408]
* DNAI1 (124525942): dynein axonemal intermediate chain 1 [K10409]
* DNALI1 (124515143): axonemal dynein light intermediate polypeptide 1 [K10410]
* DNAL1 (124512050): dynein axonemal light chain 1 [K10411]
* DNAL4 (124502361): dynein axonemal light chain 4 [K10412]
* DYNC1H1 (124512511): cytoplasmic dynein 1 heavy chain 1 [K10413]
* DYNC2H1 (124506448): cytoplasmic dynein 2 heavy chain 1 [K10414]
* DYNC1I2 (124515296): cytoplasmic dynein 1 intermediate chain 2 isoform X1 [K10415]
* DYNC1I1 (124524133): cytoplasmic dynein 1 intermediate chain 1 isoform X1 [K10415]
* DYNC1LI2 (124511365): cytoplasmic dynein 1 light intermediate chain 2 isoform X1 [K10416]
* DYNC1LI1 (124526212): cytoplasmic dynein 1 light intermediate chain 1 [K10416]
* DYNC2LI1 (124504106): cytoplasmic dynein 2 light intermediate chain 1 [K10417]
* 124506844: LOW QUALITY PROTEIN: dynein light chain 1, cytoplasmic-like [K10418]
* DYNLL2 (124513192): dynein light chain 2, cytoplasmic isoform X1 [K10418]
* DYNLL1 (124518416): dynein light chain 1, cytoplasmic [K10418]
* DYNLRB1 (124503622): dynein light chain roadblock-type 1 [K10419]
* DYNLRB2 (124510771): dynein light chain roadblock-type 2 [K10419]
* DYNLT3 (124509443): dynein light chain Tctex-type 3 [K10420]
* DYNLT1 (124529388): dynein light chain Tctex-type 1 [K10420]
* DCTN2 (124501140): dynactin subunit 2 isoform X1 [K10424]
* DCTN3 (124501494): dynactin subunit 3 isoform X1 [K10425]
* DCTN4 (124521244): dynactin subunit 4 isoform X1 [K10426]
* DCTN5 (124517769): dynactin subunit 5 isoform X1 [K10427]
* DCTN6 (124520764): dynactin subunit 6 isoform X1 [K10428]
* DNAI2 (124513601): dynein axonemal intermediate chain 2 [K11143]
* CENPE (124520761): centromere-associated protein E-like [K11498]
* TNNC2 (124503840): troponin C, skeletal muscle [K12042]
* TNNI2 (124527873): LOW QUALITY PROTEIN: troponin I, fast skeletal muscle-like [K12043]
* TNNI3 (124527752): troponin I, cardiac muscle isoform X1 [K12044]
* TNNT2 (124510407): troponin T, cardiac muscle isoform X1 [K12045]
* TNNT3 (124527877): troponin T, fast skeletal muscle isoform X1 [K12046]
* ACTA2 (124518701): LOW QUALITY PROTEIN: actin, aortic smooth muscle-like [K12313]
* ACTC1 (124508107): actin, alpha cardiac muscle 1 isoform X1 [K12314]
* ACTG2 (124503801): actin, gamma-enteric smooth muscle [K12315]
* MYO10 (124522448): unconventional myosin-X [K12559]
* MYL3 (124524844): myosin light chain 3 [K12749]
* MYL4 (124512881): myosin light chain 4 [K12750]
* MYL6 (124501081): myosin light polypeptide 6 [K12751]
* MYL6B (124501082): myosin light chain 6B [K12751]
* MYL5 (124522618): myosin light chain 5 [K12753]
* MYL7 (124523379): myosin regulatory light chain 2, atrial isoform [K12754]
* MYL9 (124503723): myosin regulatory light polypeptide 9 isoform X1 [K12755]
* MYL10 (124519365): myosin regulatory light chain 10 [K12756]
* 124517541: myosin regulatory light chain 12B [K12757]
* 124517599: myosin regulatory light polypeptide 9 [K12757]
* MYL11 (124518016): myosin regulatory light chain 2, skeletal muscle isoform type 2 [K12758]
* STARD9 (124508666): stAR-related lipid transfer protein 9-like isoform X1 [K16491]
* HOOK3 (124520567): protein Hook homolog 3 isoform X1 [K16536]
* ACTR1B (124503677): beta-centractin isoform X1 [K16575]
* ACTR1A (124507096): alpha-centractin isoform X1 [K16575]
* ACTR10 (124512154): actin-related protein 10 isoform X1 [K16576]
* BICDL2 (124517788): BICD family-like cargo adapter 2 isoform X1 [K16756]
* BICDL1 (124518164): BICD family-like cargo adapter 1 isoform X1 [K16756]
* KIF23 (124508441): kinesin-like protein KIF23 isoform X1 [K17387]
* MYO16 (124516619): unconventional myosin-XVI-like [K17481]
* MYH6 (124508194): myosin-6 [K17751]
* 124508195: myosin-7 [K17751]
* KIF13B (124520057): kinesin-like protein KIF13B [K17914]
* KIF13A (124528145): kinesin-like protein KIF13A isoform X1 [K17914]
* KIF14 (124510041): kinesin-like protein KIF14 [K17915]
* KIF16B (124502913): kinesin-like protein KIF16B isoform X1 [K17916]
* KIF25 (124521991): kinesin-like protein KIF25 [K18627]
* KIF7 (124517315): LOW QUALITY PROTEIN: kinesin-like protein KIF7 [K18806]
* KIF3B (124503476): kinesin-like protein KIF3B [K20196]
* KIF3C (124503595): kinesin-like protein KIF3C [K20197]
* KIF17 (124516536): kinesin-like protein KIF17 [K20198]
* MYO7B (124515866): unconventional myosin-VIIb [K21868]
* KIF21A (124501884): kinesin-like protein KIF21A [K24185]
* KIF21B (124510034): kinesin-like protein KIF21B isoform X1 [K24185]
* KIF27 (124528949): kinesin-like protein KIF27 [K24186]
* MYH7B (124504334): myosin-7B isoform X1 [K24220]
* 124519505: myosin-8 isoform X1 [K24220]
* 124519506: myosin-2 isoform X1 [K24220]
* 124519507: myosin-4 [K24220]
* 124519533: myosin-3 [K24220]
* 124519611: myosin-1 isoform X1 [K24220]
* 124519698: myosin-13 [K24220]
* MYH15 (124527241): myosin-15-like [K24220]
* DNAI3 (124516614): dynein axonemal intermediate chain 3 [K24722]
* DNAI4 (124514615): LOW QUALITY PROTEIN: dynein axonemal intermediate chain 4-like [K24723]
* KIFAP3 (124510225): kinesin-associated protein 3 [K25388]
* DYNLT2 (124527831): dynein light chain Tctex-type protein 2 [K25419]
* DYNLT4 (124516452): dynein light chain Tctex-type 4-like [K25420]
* DYNLT5 (124514635): dynein light chain Tctex-type 5-like [K25421]
* MYO19 (124513133): unconventional myosin-XIX-like isoform X1 [K25838]
* KIF18B (124522240): kinesin-like protein KIF18B [K26156]
* KIF19 (124513193): kinesin-like protein KIF19 [K26157]
* 124519345: kinesin-like protein KIF19 [K26157]
